Organism: Rugosimonospora africana. Proteins placed by automatic annotation (unreviewed entries).

Sub-pathway: (S)-malate from fumarate
Step 1 of 1: fumarate hydratase (EC 4.2.1.2). Genes: fumC (Raf01_93170, A0A8J3VWB2)
  (S)-malate = fumarate + H2O [RHEA:12460]

Sub-pathway: isocitrate from oxaloacetate
Step 1 of 2: citrate synthase (unknown stereospecificity) (EC 2.3.3.16); citrate (Si)-synthase (EC 2.3.3.1). Genes: gltA_1 (Raf01_45630, A0A8J3VSB2)
  oxaloacetate + acetyl-CoA + H2O = citrate + CoA + H(+) [RHEA:16845]
Step 2 of 2: aconitate hydratase (EC 4.2.1.3). Genes: acnA (Raf01_65070, A0A8J3QYX8)
  citrate = D-threo-isocitrate [RHEA:10336]

Sub-pathway: succinyl-CoA from 2-oxoglutarate (dehydrogenase route)
Step 1 of 1: dihydrolipoyllysine-residue succinyltransferase (EC 2.3.1.61); oxoglutarate dehydrogenase (succinyl-transferring) (EC 1.2.4.2). Genes: kgd (Raf01_01530, A0A8J3VN28)
  N(6)-[(R)-dihydrolipoyl]-L-lysyl-[protein] + succinyl-CoA = N(6)-[(R)-S(8)-succinyldihydrolipoyl]-L-lysyl-[protein] + CoA [RHEA:15213]
  N(6)-[(R)-lipoyl]-L-lysyl-[protein] + 2-oxoglutarate + H(+) = N(6)-[(R)-S(8)-succinyldihydrolipoyl]-L-lysyl-[protein] + CO2 [RHEA:12188]

Sub-pathway: succinate from succinyl-CoA (ligase route)
Step 1 of 1: succinate--CoA ligase (ADP-forming) (EC 6.2.1.5); succinate--CoA ligase (GDP-forming) (EC 6.2.1.4). Genes: sucC1 (Raf01_03100, A0A8J3QJH4), sucD (Raf01_03090, A0A8J3QL90)
  succinate + ATP + CoA = succinyl-CoA + ADP + phosphate [RHEA:17661]
  GTP + succinate + CoA = succinyl-CoA + GDP + phosphate [RHEA:22120]

Not placed at a step:
Other members. Genes: Raf01_41630 (A0A8J3QT48), gltA_2 (Raf01_89200, A0A8J3R1G6)

Pathway: tricarboxylic acid cycle (carbohydrate metabolism) in Rugosimonospora africana.
